(R)-pantothenate biosynthesis in Pseudoroseomonas cervicalis ATCC 49957

Class: Cofactor biosynthesis. Proteins placed by automatic annotation (unreviewed entries).

Sub-pathway: (R)-pantoate from 3-methyl-2-oxobutanoate
Step 2 of 2: 2-dehydropantoate 2-reductase (EC 1.1.1.169). Genes: panE2 (HMPREF0731_1552, D5RKE2), panE (HMPREF0731_3710, D5RRJ8)
  (R)-pantoate + NADP(+) = 2-dehydropantoate + NADPH + H(+) [RHEA:16233]

Sub-pathway: (R)-pantothenate from (R)-pantoate and beta-alanine
Step 1 of 1: pantoate--beta-alanine ligase (AMP-forming) (EC 6.3.2.1). Genes: panC (HMPREF0731_3196, D5RQ34)
  (R)-pantoate + beta-alanine + ATP = (R)-pantothenate + AMP + diphosphate + H(+) [RHEA:10912]
